A KEGG organism pathway
Organism: Daphnia pulicaria (Eukaryotes > Animals > other Arthropods > Crustaceans)
The steps and any description are KEGG's general ones. This genome's genes are matched to them by orthology.

## Interactions and regulation (reference wiring, genes placed by orthology)
* Hcf induces expression of 124343329 [MMACHC].
* 124341140 [MMAB] activates Cob(II)alamin by binding.
* Cobamide coenzyme activates 124348887 [MUT].
* Cobamide coenzyme binds 124327524 [MMAA].
* 124327524 [MMAA] binds 124348887 [MUT].
* Hydroxocobalamin/Cyanocobalamin/Methylcobalamin activates 124343329 [MMACHC] by binding.
* Cob(II)alamin binds 124343303 [MMADHC].
* Cob(II)alamin activates 124343303 [MMADHC] by binding.
* 124343303 [MMADHC] changes state to Cob(II)alamin.
* [Methionine synthase]-cob(II)alamin activates 124341060 [MTRR] by binding.

## Genes
* 124336980: probable lysosomal cobalamin transporter [K14617]
* 124311978: lysosomal cobalamin transporter ABCD4-like [K05678; EC 7.6.2.8]
* 124343329: cyanocobalamin reductase / alkylcobalamin dealkylase-like [K14618; EC 1.16.1.6, 2.5.1.151]
* 124343303: cobalamin trafficking protein CblD-like [K26006]
* 124341140: uncharacterized protein LOC124341140 isoform X1 [K00798; EC 2.5.1.17]
* 124327524: methylmalonic aciduria type A homolog, mitochondrial-like [K07588; EC 3.6.5.-]
* 124348887: methylmalonyl-CoA mutase, mitochondrial-like [K01847; EC 5.4.99.2]
* 124341060: methionine synthase reductase-like [K00597; EC 1.16.1.8]
* 124340804: methionine synthase-like [K00548; EC 2.1.1.13]
* Hcf (124327819): host cell factor 2-like isoform X1 [K14966]

Name of this pathway: Cobalamin transport and metabolism - Daphnia pulicaria
KEGG pathway dpz04980
Class: Organismal Systems > Digestive system
